Organism: Flavobacterium hiemivividum. Proteins placed by automatic annotation (unreviewed entries).

Member: 6-carboxytetrahydropterin synthase (EC 4.1.2.50). Genes: E0F98_08165 (A0A4R5CZN7), E0F98_02650 (A0A4R5D8L4)
  7,8-dihydroneopterin 3'-triphosphate + H2O = 6-carboxy-5,6,7,8-tetrahydropterin + triphosphate + acetaldehyde + 2 H(+) [RHEA:27966]
Member: 7-carboxy-7-deazaguanine synthase (EC 4.3.99.3). Genes: queE (E0F98_12345, A0A4R5CRT6)
  6-carboxy-5,6,7,8-tetrahydropterin + H(+) = 7-carboxy-7-carbaguanine + NH4(+) [RHEA:27974]

Pathway: 7-cyano-7-deazaguanine biosynthesis (purine metabolism) in Flavobacterium hiemivividum.
